# Amino sugar and nucleotide sugar metabolism - Caldisphaera lagunensis
KEGG pathway clg00520
Organism: Caldisphaera lagunensis (Prokaryotes > Archaea > Thermoproteota > Caldisphaera)
Projected from a reference pathway through KEGG orthologs, so not all of it need apply to this organism.
Class: Metabolism > Carbohydrate metabolism

GDP-Man biosynthesis, Fru-6P => GDP-Man (module M01000, complete in this genome):
Step 1: D-Fructose 6-phosphate <=> D-Mannose 6-phosphate. D-Mannose 6-phosphate <=> D-Fructose 6-phosphate (R00772, EC 5.3.1.8). Catalysed by glucose/mannose-6-phosphate isomerase: Calag_1150.
Step 2: D-Mannose 6-phosphate <=> D-Mannose 1-phosphate (R01818, EC 5.4.2.8). Catalysed by phosphomannomutase / phosphoglucomutase: Calag_0032.
Step 3: D-Mannose 1-phosphate <=> GDP-mannose. GTP + D-Mannose 1-phosphate <=> Diphosphate + GDP-mannose (R00885, EC 2.7.7.13). Catalysed by mannose-1-phosphate guanylyltransferase: Calag_0816, Calag_0463.

UDP-Gal biosynthesis, Gal => UDP-Gal (module M00554, complete in this genome):
Step 1: alpha-D-Galactose => alpha-D-Galactose 1-phosphate. ATP + alpha-D-Galactose <=> ADP + alpha-D-Galactose 1-phosphate (R01092, EC 2.7.1.6). Catalysed by galactokinase: Calag_0954.
Step 2: alpha-D-Galactose 1-phosphate <=> UDP-alpha-D-galactose. UDP-glucose + alpha-D-Galactose 1-phosphate <=> D-Glucose 1-phosphate + UDP-alpha-D-galactose (R00955, EC 2.7.7.12). Catalysed by UDPglucose--hexose-1-phosphate uridylyltransferase: Calag_0953.

UDP-GlcNAc biosynthesis, prokaryotes, Fru-6P => UDP-GlcNAc (module M00909, partly present):
Step 1: D-Fructose 6-phosphate => D-Glucosamine 6-phosphate. L-Glutamine + D-Fructose 6-phosphate <=> L-Glutamate + D-Glucosamine 6-phosphate (R00768, EC 2.6.1.16). Catalysed by glutamine---fructose-6-phosphate transaminase (isomerizing): Calag_0904.
Step 2: D-Glucosamine 6-phosphate <=> alpha-D-Glucosamine 1-phosphate. Reaction R02060. No gene is listed for this step.
Step 3: alpha-D-Glucosamine 1-phosphate => N-Acetyl-alpha-D-glucosamine 1-phosphate. Acetyl-CoA + alpha-D-Glucosamine 1-phosphate <=> CoA + N-Acetyl-alpha-D-glucosamine 1-phosphate (R05332, EC 2.3.1.157). Catalysed by UDP-N-acetylglucosamine diphosphorylase / glucose-1-phosphate thymidylyltransferase / UDP-N-acetylgalactosamine diphosphorylase / glucosamine-1-phosphate N-acetyltransferase / galactosamine-1-phosphate N-acetyltransferase: Calag_0445.
Step 4: N-Acetyl-alpha-D-glucosamine 1-phosphate => UDP-N-acetyl-alpha-D-glucosamine. UTP + N-Acetyl-alpha-D-glucosamine 1-phosphate <=> Diphosphate + UDP-N-acetyl-alpha-D-glucosamine (R00416, EC 2.7.7.23). Catalysed by UDP-N-acetylglucosamine diphosphorylase / glucose-1-phosphate thymidylyltransferase / UDP-N-acetylgalactosamine diphosphorylase / glucosamine-1-phosphate N-acetyltransferase / galactosamine-1-phosphate N-acetyltransferase: Calag_0445.

UDP-GalNAc biosynthesis, Fru-6P => UDP-GalNAc (module M01002, partly present):
Step 1: D-Fructose 6-phosphate => D-Glucosamine 6-phosphate. Reaction R00768 (Calag_0904), as in step 1 of module M00909.
Step 2: D-Glucosamine 6-phosphate <=> D-Galactosamine 6-phosphate. Reaction R12220. No gene is listed for this step.
Step 3: D-Galactosamine 6-phosphate <=> alpha-D-Galactosamine 1-phosphate. Reaction R12221. No gene is listed for this step.
Step 4: alpha-D-Galactosamine 1-phosphate => N-Acetyl-alpha-D-galactosamine 1-phosphate. Acetyl-CoA + alpha-D-Galactosamine 1-phosphate <=> CoA + N-Acetyl-alpha-D-galactosamine 1-phosphate (R12242, EC 2.3.1.276). Catalysed by UDP-N-acetylglucosamine diphosphorylase / glucose-1-phosphate thymidylyltransferase / UDP-N-acetylgalactosamine diphosphorylase / glucosamine-1-phosphate N-acetyltransferase / galactosamine-1-phosphate N-acetyltransferase: Calag_0445.
Step 5: N-Acetyl-alpha-D-galactosamine 1-phosphate <=> UDP-N-acetyl-D-galactosamine. UTP + N-Acetyl-alpha-D-galactosamine 1-phosphate <=> Diphosphate + UDP-N-acetyl-D-galactosamine (R10183, EC 2.7.7.83). Catalysed by UDP-N-acetylglucosamine diphosphorylase / glucose-1-phosphate thymidylyltransferase / UDP-N-acetylgalactosamine diphosphorylase / glucosamine-1-phosphate N-acetyltransferase / galactosamine-1-phosphate N-acetyltransferase: Calag_0445.

UDP-Glc biosynthesis, Glc => UDP-Glc (module M00549, partly present):
Step 1: alpha-D-Glucose => alpha-D-Glucose 6-phosphate. ATP + alpha-D-Glucose <=> ADP + alpha-D-Glucose 6-phosphate (R01786, EC 2.7.1.2). Catalysed by glucokinase: Calag_0757.
Step 2: alpha-D-Glucose 6-phosphate <=> D-Glucose 1-phosphate. D-Glucose 1-phosphate <=> alpha-D-Glucose 6-phosphate (R00959, EC 5.4.2.2). Catalysed by phosphomannomutase / phosphoglucomutase: Calag_0032.
Step 3: D-Glucose 1-phosphate <=> UDP-glucose. Reaction R00289. No gene is listed for this step.

Further reactions:
  UDP-glucose <=> UDP-alpha-D-galactose (R00291, EC 5.1.3.2). Catalysed by UDP-glucose 4-epimerase: Calag_1075, Calag_1539.
  alpha-D-Glucose 6-phosphate <=> beta-D-Fructose 6-phosphate (R02740, EC 5.3.1.9). Catalysed by glucose/mannose-6-phosphate isomerase: Calag_1150.
  alpha-D-Glucose 6-phosphate <=> D-Fructose 6-phosphate (R13199, EC 5.3.1.9). Catalysed by glucose/mannose-6-phosphate isomerase: Calag_1150.
  D-Glucose 1-phosphate => dTDP-glucose. dTTP + D-Glucose 1-phosphate <=> Diphosphate + dTDP-glucose (R02328, EC 2.7.7.24). Catalysed by UDP-N-acetylglucosamine diphosphorylase / glucose-1-phosphate thymidylyltransferase / UDP-N-acetylgalactosamine diphosphorylase / glucosamine-1-phosphate N-acetyltransferase / galactosamine-1-phosphate N-acetyltransferase: Calag_0445.
  UDP-glucose => UDP-6-sulfoquinovose. UDP-glucose + Sulfite <=> UDP-6-sulfoquinovose + H2O (R05775, EC 3.13.1.1). Catalysed by UDP-sulfoquinovose synthase: Calag_0284.

Compounds on the reference map, across all species:
UDP-glucose; D-Glucose; UDP-N-acetyl-alpha-D-glucosamine; UDP-alpha-D-galactose; D-Fructose 6-phosphate; D-Fructose; GDP-mannose; D-Glucose 1-phosphate; CMP-N-acetylneuraminate; N-Acetyl-D-glucosamine; D-Mannose; UDP-glucuronate; D-Xylose; UDP-D-xylose; D-Glucuronate; UDP-N-acetyl-D-galactosamine; D-Arabinose; L-Arabinose; alpha-D-Glucose; N-Acetylneuraminate; D-Mannose 6-phosphate; GDP-L-fucose; D-Glucosamine; D-Galacturonate; D-Glucosamine 6-phosphate; N-Acetyl-D-glucosamine 6-phosphate; GDP-glucose; alpha-D-Galactose 1-phosphate; Chitin; ADP-glucose; CDP-glucose; UDP-D-galacturonate; D-Mannose 1-phosphate; N-Acetyl-D-mannosamine; alpha-D-Glucose 6-phosphate; Pectin; Chitosan; UDP-L-arabinose; GDP-D-mannuronate; alpha-D-Galactose; Ferricytochrome b5; Ferrocytochrome b5; L-Fucose; UDP-N-acetylmuramate; N-Acetyl-D-galactosamine; UDP-N-acetyl-D-mannosamine; CDP-4-dehydro-6-deoxy-D-glucose; GDP-4-dehydro-6-deoxy-D-mannose; UDP-apiose; Chitobiose; CDP-abequose; UDP-L-rhamnose; GDP-L-galactose; 1,4-beta-D-Xylan; Arabinan; N-Acetylmuramate; GDP-6-deoxy-D-talose; L-Fucose 1-phosphate; GDP-6-deoxy-D-mannose; N-Glycoloyl-neuraminate; CDP-3,6-dideoxy-D-glucose; CDP-3,6-dideoxy-D-mannose; CMP-N-glycoloylneuraminate; UDP-alpha-D-galactofuranose; beta-L-Arabinose 1-phosphate; 1-Phospho-alpha-D-galacturonate; UDP-4-dehydro-6-deoxy-D-glucose; N-Acetyl-D-mannosamine 6-phosphate; CDP-4-dehydro-3,6-dideoxy-D-glucose; N-Acetyl-alpha-D-glucosamine 1-phosphate; UDP-N-acetyl-2-amino-2-deoxy-D-glucuronate; UDP-2-acetamido-4-dehydro-2,6-dideoxyglucose; UDP-2-acetamido-4-amino-2,4,6-trideoxy-alpha-D-glucose; UDP-N-acetyl-3-(1-carboxyvinyl)-D-glucosamine; D-Glucuronate 1-phosphate; D-Glucosaminide; alpha-D-Glucosamine 1-phosphate; UDP-N-acetyl-D-mannosaminouronate; N-Acetylneuraminate 9-phosphate; D-Galactosamine 6-phosphate; UDP-6-sulfoquinovose; UDP-N-acetyl-D-galactosaminuronic acid; GDP-L-gulose; UDP-L-Ara4N; UDP-L-Ara4FN; UDP-L-Ara4O; Undecaprenyl phosphate alpha-L-Ara4FN; Undecaprenyl phosphate alpha-L-Ara4N; alpha-D-Arabinopyranose 1-phosphate; N-Acetylmuramic acid 6-phosphate; GDP-D-arabinopyranose; CDP-4-dehydro-3,6-dideoxy-D-glucose epimer; CDP-ascarylose; UDP-4-keto-rhamnose; N-Acetyl-alpha-D-galactosamine 1-phosphate; UDP-L-arabinofuranose; UDP-2,3-diacetamido-2,3-dideoxy-alpha-D-glucuronate; UDP-2,3-diacetamido-2,3-dideoxy-alpha-D-mannuronate; 1,6-Anhydro-N-acetyl-beta-muramate; UDP-2-acetamido-2,6-dideoxy-beta-L-arabino-hexos-4-ulose; UDP-4-amino-4,6-dideoxy-N-acetyl-beta-L-altrosamine; UDP-2,4-bis(acetamido)-2,4,6-trideoxy-beta-L-altropyranose; 2,4-Bis(acetamido)-2,4,6-trideoxy-beta-L-altropyranose; Pseudaminic acid; CMP-pseudaminic acid; UDP-N,N'-diacetylbacillosamine; UDP-2-acetamido-3-amino-2,3-dideoxy-alpha-D-glucuronate; UDP-2-acetamido-2-deoxy-alpha-D-ribo-hex-3-uluronate; N,N'-Diacetyllegionaminate; CMP-N,N'-diacetyllegionaminate; 2,4-Diacetamido-2,4,6-trideoxy-D-mannopyranose; GDP-4-amino-4,6-dideoxy-alpha-D-mannose; GDP-4-acetamido-4,6-dideoxy-alpha-D-mannose; 3-Deoxy-D-glycero-D-galacto-non-2-ulopyranosonate; N-Acetylmuramic acid alpha-1-phosphate; 3-Deoxy-D-glycero-D-galacto-non-2-ulopyranosonate 9-phosphate; CMP-3-deoxy-D-glycero-D-galacto-non-2-ulopyranosonate; alpha-D-Galactosamine 1-phosphate

Modules complete in this genome:
  UDP-Gal biosynthesis, Gal => UDP-Gal (M00554)
  GDP-Man biosynthesis, Fru-6P => GDP-Man (M01000)

Related pathways:
  Glycolysis / Gluconeogenesis; Pentose and glucuronate interconversions; Fructose and mannose metabolism; Galactose metabolism; Starch and sucrose metabolism; Polyketide sugar unit biosynthesis; Acarbose and validamycin biosynthesis
